Pathway: Amino sugar and nucleotide sugar metabolism - Corynebacterium afermentans subsp. lipophilum
KEGG pathway cafe00520
Organism: Corynebacterium afermentans subsp. lipophilum (Prokaryotes > Bacteria > Actinomycetota > Corynebacterium)
Genes are placed on KEGG's reference pathway by orthology. The organism may not use every step.
Class: Metabolism > Glycan biosynthesis and metabolism

## UDP-MurNAc biosynthesis, Fru-6P => UDP-MurNAc (module M00995, complete in this genome)
1. D-Fructose 6-phosphate => D-Glucosamine 6-phosphate. L-Glutamine + D-Fructose 6-phosphate <=> L-Glutamate + D-Glucosamine 6-phosphate (R00768, EC 2.6.1.16). Catalysed by glutamine---fructose-6-phosphate transaminase (isomerizing): glmS (CAFEL_01730).
2. D-Glucosamine 6-phosphate <=> alpha-D-Glucosamine 1-phosphate. alpha-D-Glucosamine 1-phosphate <=> D-Glucosamine 6-phosphate (R02060, EC 5.4.2.10). Catalysed by phosphoglucosamine mutase: glmM (CAFEL_01950).
3. alpha-D-Glucosamine 1-phosphate => N-Acetyl-alpha-D-glucosamine 1-phosphate. Acetyl-CoA + alpha-D-Glucosamine 1-phosphate <=> CoA + N-Acetyl-alpha-D-glucosamine 1-phosphate (R05332, EC 2.3.1.157). Catalysed by bifunctional UDP-N-acetylglucosamine pyrophosphorylase / glucosamine-1-phosphate N-acetyltransferase: glmU (CAFEL_03700).
4. N-Acetyl-alpha-D-glucosamine 1-phosphate => UDP-N-acetyl-alpha-D-glucosamine. UTP + N-Acetyl-alpha-D-glucosamine 1-phosphate <=> Diphosphate + UDP-N-acetyl-alpha-D-glucosamine (R00416, EC 2.7.7.23). Catalysed by bifunctional UDP-N-acetylglucosamine pyrophosphorylase / glucosamine-1-phosphate N-acetyltransferase: glmU.
5. UDP-N-acetyl-alpha-D-glucosamine => UDP-N-acetyl-3-(1-carboxyvinyl)-D-glucosamine. Phosphoenolpyruvate + UDP-N-acetyl-alpha-D-glucosamine <=> UDP-N-acetyl-3-(1-carboxyvinyl)-D-glucosamine + Orthophosphate (R00660, EC 2.5.1.7). Catalysed by UDP-N-acetylglucosamine 1-carboxyvinyltransferase: murA (CAFEL_09010).
6. UDP-N-acetyl-3-(1-carboxyvinyl)-D-glucosamine => UDP-N-acetylmuramate. UDP-N-acetylmuramate + NAD+ <=> UDP-N-acetyl-3-(1-carboxyvinyl)-D-glucosamine + NADH + H+ (R03191, EC 1.3.1.98). Catalysed by UDP-N-acetylmuramate dehydrogenase: murB (CAFEL_01050). Alternatively: UDP-N-acetylmuramate + NADP+ <=> UDP-N-acetyl-3-(1-carboxyvinyl)-D-glucosamine + NADPH + H+ (R03192, EC 1.3.1.98). Catalysed by UDP-N-acetylmuramate dehydrogenase: murB.

## UDP-Glc biosynthesis, Glc => UDP-Glc (module M00549, complete in this genome)
1. alpha-D-Glucose => alpha-D-Glucose 6-phosphate. ATP + alpha-D-Glucose <=> ADP + alpha-D-Glucose 6-phosphate (R01786, EC 2.7.1.2). Catalysed by glucokinase: glkA (CAFEL_07515). Alternatively: Polyphosphate + alpha-D-Glucose <=> Polyphosphate + alpha-D-Glucose 6-phosphate (R02189, EC 2.7.1.63). Catalysed by polyphosphate glucokinase: ppgK (CAFEL_06440).
2. alpha-D-Glucose 6-phosphate <=> D-Glucose 1-phosphate. D-Glucose 1-phosphate <=> alpha-D-Glucose 6-phosphate (R00959, EC 5.4.2.2). Catalysed by phosphoglucomutase: pgm (CAFEL_08955).
3. D-Glucose 1-phosphate <=> UDP-glucose. UTP + D-Glucose 1-phosphate <=> Diphosphate + UDP-glucose (R00289, EC 2.7.7.9). Catalysed by UTP--glucose-1-phosphate uridylyltransferase: gtaB (CAFEL_03370).

## GDP-Man biosynthesis, Fru-6P => GDP-Man (module M01000, complete in this genome)
1. D-Fructose 6-phosphate <=> D-Mannose 6-phosphate. D-Mannose 6-phosphate <=> D-Fructose 6-phosphate (R00772, EC 5.3.1.8). Catalysed by mannose-6-phosphate isomerase: manA (CAFEL_02515).
2. D-Mannose 6-phosphate <=> D-Mannose 1-phosphate (R01818, EC 5.4.2.8). Catalysed by phosphomannomutase: algC (CAFEL_02505).
3. D-Mannose 1-phosphate <=> GDP-mannose. GTP + D-Mannose 1-phosphate <=> Diphosphate + GDP-mannose (R00885, EC 2.7.7.13). Catalysed by mannose-1-phosphate guanylyltransferase: hddC (CAFEL_02485).

## UDP-Galf biosynthesis, UDP-Glc => UDP-Galf (module M01004, complete in this genome)
1. UDP-glucose <=> UDP-alpha-D-galactose (R00291, EC 5.1.3.2). Catalysed by UDP-glucose 4-epimerase: lnpD (CAFEL_01240), galE (CAFEL_06490).
2. UDP-alpha-D-galactose <=> UDP-alpha-D-galactofuranose (R00505, EC 5.4.99.9). Catalysed by UDP-galactopyranose mutase: glf (CAFEL_10235).

## Further reactions
UDP-glucose => UDP-glucuronate. UDP-glucose + H2O + 2 NAD+ <=> UDP-glucuronate + 2 NADH + 2 H+ (R00286, EC 1.1.1.22). Catalysed by UDPglucose 6-dehydrogenase: tuaD (CAFEL_09995).
alpha-D-Galactose => alpha-D-Galactose 1-phosphate. ATP + alpha-D-Galactose <=> ADP + alpha-D-Galactose 1-phosphate (R01092, EC 2.7.1.6). Catalysed by galactokinase: CAFEL_07735.
D-Glucosamine 6-phosphate => D-Fructose 6-phosphate. D-Glucosamine 6-phosphate + H2O <=> D-Fructose 6-phosphate + Ammonia (R00765, EC 3.5.99.6). Catalysed by glucosamine-6-phosphate deaminase: nagB (CAFEL_06580).
UDP-N-acetyl-alpha-D-glucosamine <=> UDP-N-acetyl-D-mannosamine (R00420, EC 5.1.3.14). Catalysed by UDP-N-acetylglucosamine 2-epimerase (non-hydrolysing): wecB (CAFEL_08010).
Chitobiose => N-Acetyl-D-glucosamine. Chitobiose + H2O <=> 2 N-Acetyl-D-glucosamine (R00022, EC 3.2.1.52). Catalysed by beta-N-acetylhexosaminidase: nagZ (CAFEL_10040).
alpha-D-Glucose 6-phosphate <=> beta-D-Fructose 6-phosphate (R02740, EC 5.3.1.9). Catalysed by glucose-6-phosphate isomerase: pgi (CAFEL_03235).
alpha-D-Glucose 6-phosphate <=> D-Fructose 6-phosphate (R13199, EC 5.3.1.9). Catalysed by glucose-6-phosphate isomerase: pgi.
D-Glucose 1-phosphate <=> ADP-glucose. ATP + D-Glucose 1-phosphate <=> Diphosphate + ADP-glucose (R00948, EC 2.7.7.27). Catalysed by glucose-1-phosphate adenylyltransferase: glgC (CAFEL_04305).
D-Glucose 1-phosphate => dTDP-glucose. dTTP + D-Glucose 1-phosphate <=> Diphosphate + dTDP-glucose (R02328, EC 2.7.7.24). Catalysed by glucose-1-phosphate thymidylyltransferase: rmlA (CAFEL_00945).
UDP-glucose => UDP-6-sulfoquinovose. UDP-glucose + Sulfite <=> UDP-6-sulfoquinovose + H2O (R05775, EC 3.13.1.1). Catalysed by UDP-sulfoquinovose synthase: wbiB (CAFEL_03555).
UDP-L-arabinose <=> UDP-L-arabinofuranose (R09009, EC 5.4.99.9). Catalysed by UDP-galactopyranose mutase: glf.
D-Fructose => D-Fructose 6-phosphate. ATP + D-Fructose <=> ADP + D-Fructose 6-phosphate (R00760, EC 2.7.1.4). Catalysed by fructokinase: kdgK (CAFEL_01735).

## Modules complete in this genome
UDP-Glc biosynthesis, Glc => UDP-Glc (M00549)
UDP-GlcNAc biosynthesis, prokaryotes, Fru-6P => UDP-GlcNAc (M00909)
UDP-MurNAc biosynthesis, Fru-6P => UDP-MurNAc (M00995)
UDP-Galf biosynthesis, UDP-Glc => UDP-Galf (M01004)
GDP-Man biosynthesis, Fru-6P => GDP-Man (M01000)
